Regulation of the apoptosome activity

Organism: Sus scrofa
Source: Reactome R-SSC-9627069

Inferred computationally, by protein orthology, from the curated human pathway; names of forms and residue numbers follow that pathway's proteins.

References, PMID: 20844150, 28192157

Part of: Formation of apoptosome

Steps (the source gives no order):

Step 1: APAF1:CYCS binds APIP
Inputs: APIP + APAF1:ATP:CYCS heptamer:CASP9
Outputs: APAF1:CYCS:ATP:APIP
Takes place in: cytosol
Where:
  APAF1:ATP:CYCS heptamer:CASP9 = complex of 7 APAF1:ATP:CYCS, 4 CASP9(1-416)
  APAF1:ATP:CYCS = complex of Homologues of CYCS, APAF1:ATP
  Homologues of CYCS = any of A0A286ZQJ2, A0A4X1TZ73, LOC100522842, A0A8W4FDZ8, A0A8W4FGL8, LOC100621347, F1RHI4, I3LCB9, LOC100519295, CYCS
  APAF1:ATP = complex of A0A5K1TZD3, ATP
  APAF1:CYCS:ATP:APIP = complex of APIP, APAF1:ATP:CYCS heptamer:CASP9
References, PMID: 15262985, 24367089, 17086211, 15240811
Follows, from another pathway: CYCS:APAF1 binds procaspase-9 (in Formation of apoptosome)

Step 2: APAF1 binds AVEN
Inputs: AVEN + APAF1:ADP
Outputs: APAF1:AVEN
Takes place in: cytosol
Where:
  APAF1:ADP = complex of ADP, A0A5K1TZD3
  APAF1:AVEN = complex of AVEN, APAF1:ADP
References, PMID: 22388353, 10949025

Step 3: XIAP binds CASP9
Inputs: 2 XIAP + Apoptosome
Outputs: XIAP:apoptosome
Takes place in: cytosol
Inhibitors (-): DIABLO dimer
Where:
  Apoptosome = complex of 2 Cleaved Caspase-9, 7 APAF1:CYCS
  Cleaved Caspase-9 = complex of CASP9(331-416), CASP9(?-315)
  APAF1:CYCS = complex of A0A5K1TZD3, Homologues of CYCS
  XIAP:apoptosome = complex of 2 XIAP, Apoptosome
  DIABLO dimer = complex of 2 DIABLO
References, PMID: 11242052, 12620238, 11230124
Follows, from another pathway: Cleavage of Procaspase‑9 to caspase‑9 (in Formation of apoptosome)

Step 4: CASP9 is phosphorylated at T412
Inputs: APAF1:ATP:CYCS heptamer:CASP9 + ATP
Outputs: ADP + APAF1:ATP:CYCS heptamer:p-T412-CASP9
Takes place in: cytosol
Enzyme or catalyst: p-ERK dimer, protein serine/threonine kinase activity (EC 2.7.11.-)
Where:
  APAF1:ATP:CYCS heptamer:p-T412-CASP9 = complex of 7 APAF1:ATP:CYCS, 4 phospho-CASP9
  phospho-CASP9: with O-phospho-L-threonine at 412
  p-ERK dimer = any of p-T202, Y204 MAPK3 dimer, p-T185,Y187 MAPK1 dimer
  p-T202, Y204 MAPK3 dimer = complex of 2 p-T202,Y204-MAPK3
  p-T202,Y204-MAPK3: with O-phospho-L-threonine at 202, O4'-phospho-L-tyrosine at 204
  p-T185,Y187 MAPK1 dimer = complex of 2 p-T185,Y187-MAPK1
  p-T185,Y187-MAPK1: with O-phospho-L-threonine at 185, O4'-phospho-L-tyrosine at 187
References, PMID: 19016842, 18083711, 17466630, 12792650

Genes (18): A0A286ZQJ2, A0A4X1TZ73, A0A5K1TZD3, A0A8W4FDZ8, A0A8W4FGL8, APIP, AVEN, CASP9, CYCS, DIABLO, F1RHI4, I3LCB9, LOC100519295, LOC100522842, LOC100621347, MAPK1, MAPK3, XIAP